L-lysine biosynthesis via DAP pathway in Clostridium paraputrificum

Class: Amino-acid biosynthesis. Proteins placed by automatic annotation (unreviewed entries).

Sub-pathway: (S)-tetrahydrodipicolinate from L-aspartate
Step 1 of 4: aspartate kinase (EC 2.7.2.4). Genes: CP373A1_11830 (A0A174GQL7), CP373A1_07230 (A0A1B8RR31)
  L-aspartate + ATP = 4-phospho-L-aspartate + ADP [RHEA:23776]
Step 2 of 4: aspartate-semialdehyde dehydrogenase (EC 1.2.1.11). Genes: asd (CP373A1_00225, A0A174TVT1)
  L-aspartate 4-semialdehyde + phosphate + NADP(+) = 4-phospho-L-aspartate + NADPH + H(+) [RHEA:24284]
Step 3 of 4: 4-hydroxy-tetrahydrodipicolinate synthase (EC 4.3.3.7). Genes: dapA (CP373A1_08090, A0A174W3A4), dapA (CP373A1_00220, A0A1B8RUR5)
  L-aspartate 4-semialdehyde + pyruvate = (2S,4S)-4-hydroxy-2,3,4,5-tetrahydrodipicolinate + H2O + H(+) [RHEA:34171]
Step 4 of 4: 4-hydroxy-tetrahydrodipicolinate reductase (EC 1.17.1.8). Genes: dapB (CP373A1_00215, A0A174TWZ3)
  (S)-2,3,4,5-tetrahydrodipicolinate + NAD(+) + H2O = (2S,4S)-4-hydroxy-2,3,4,5-tetrahydrodipicolinate + NADH + H(+) [RHEA:35323]
  (S)-2,3,4,5-tetrahydrodipicolinate + NADP(+) + H2O = (2S,4S)-4-hydroxy-2,3,4,5-tetrahydrodipicolinate + NADPH + H(+) [RHEA:35331]

Sub-pathway: DL-2,6-diaminopimelate from (S)-tetrahydrodipicolinate
Step 1 of 1: diaminopimelate dehydrogenase (EC 1.4.1.16). Genes: CP373A1_05580 (A0A174DJ92)
  meso-2,6-diaminopimelate + NADP(+) + H2O = (S)-2-amino-6-oxoheptanedioate + NH4(+) + NADPH + H(+) [RHEA:13561]

Sub-pathway: LL-2,6-diaminopimelate from (S)-tetrahydrodipicolinate (acetylase route)
Step 1 of 3: tetrahydrodipicolinate N-acetyltransferase (EC 2.3.1.89). Genes: dapH (CP373A1_00205, A0A174FXZ4)
  (S)-2,3,4,5-tetrahydrodipicolinate + acetyl-CoA + H2O = L-2-acetamido-6-oxoheptanedioate + CoA [RHEA:13085]

Sub-pathway: LL-2,6-diaminopimelate from (S)-tetrahydrodipicolinate (aminotransferase route)
Step 1 of 1: LL-diaminopimelate aminotransferase (EC 2.6.1.83). Genes: dapL (CP373A1_12430, A0A174EDH0)
  (2S,6S)-2,6-diaminopimelate + 2-oxoglutarate = (S)-2,3,4,5-tetrahydrodipicolinate + L-glutamate + H2O + H(+) [RHEA:23988]

Sub-pathway: DL-2,6-diaminopimelate from LL-2,6-diaminopimelate
Step 1 of 1: diaminopimelate epimerase (EC 5.1.1.7). Genes: dapF (CP373A1_12440, A0A174T330)
  (2S,6S)-2,6-diaminopimelate = meso-2,6-diaminopimelate [RHEA:15393]

Sub-pathway: L-lysine from DL-2,6-diaminopimelate
Step 1 of 1: diaminopimelate decarboxylase (EC 4.1.1.20). Genes: lysA (CP373A1_04810, A0A174W895)
  meso-2,6-diaminopimelate + H(+) = L-lysine + CO2 [RHEA:15101]
